Threonine and Lysine Metabolism in Clostridium intestinale URNW
Subsystem of EMBL GEMs Clostridium intestinale URNW, a genome-scale metabolic model of Clostridium intestinale URNW. It holds 14 reactions and 23 genes.
The model file names no subsystems; reactions are grouped by the subsystem or pathway that their identifiers have in BiGG, VMH, KEGG or MetaCyc, so a group may be only a fragment of its pathway.

1. Aspartate kinase (ASPK), EC 2.7.2.4
   L-Aspartate + ATP <=> 4-Phospho-L-aspartate + ADP  (cytosol)
   Genes: WP_021802094.1

2. Aspartate-semialdehyde dehydrogenase (ASAD), EC 1.2.1.11
   L-Aspartate 4-semialdehyde + NADP+ + Phosphate <=> 4-Phospho-L-aspartate + H+ + NADPH  (cytosol)
   Genes: WP_021801384.1

3. L-allo-threonine dehydrogenase (ATHRDHr), EC 1.1.1.381
   L-Allo-threonine + NADP+ <=> L-2-Amino-3-oxobutanoate + H+ + NADPH  (cytosol)
   Genes: WP_021803447.1 or WP_021804301.1

4. Homoserine dehydrogenase (NADPH) (HSDy), EC 1.1.1.3
   L-Homoserine + NADP+ <=> L-Aspartate 4-semialdehyde + H+ + NADPH  (cytosol)
   Genes: WP_021800205.1 or WP_021800285.1 or WP_021803926.1

5. Dihydrodipicolinate synthase (DHDPS)
   L-Aspartate 4-semialdehyde + Pyruvate => 2,3-Dihydrodipicolinate + H+ + 2 H2O  (cytosol)
   Genes: WP_021801383.1 or WP_021801981.1 or WP_021802979.1 or WP_021803243.1

6. Dihydrodipicolinate reductase (NADPH) (DHDPRy), EC 1.3.1.26
   2,3-Dihydrodipicolinate + H+ + NADPH => NADP+ + 2,3,4,5-Tetrahydrodipicolinate  (cytosol)
   Genes: WP_021801382.1

7. Tetrahydrodipicolinate succinylase (THDPS), EC 2.3.1.117
   H2O + Succinyl-CoA + 2,3,4,5-Tetrahydrodipicolinate => CoA + N-Succinyl-2-L-amino-6-oxoheptanedioate  (cytosol)
   Genes: WP_021801374.1 or WP_034856863.1

8. Succinyldiaminopimelate transaminase (SDPTA), EC 2.6.1.17
   2-Oxoglutarate + N-Succinyl-LL-2,6-diaminoheptanedioate <=> L-Glutamate + N-Succinyl-2-L-amino-6-oxoheptanedioate  (cytosol)
   Genes: WP_021803086.1

9. Homoserine kinase (HSK), EC 2.7.1.39
   ATP + L-Homoserine => ADP + H+ + O-Phospho-L-homoserine  (cytosol)
   Genes: WP_021802913.1

10. Threonine synthase (THRS), EC 4.2.3.1
   H2O + O-Phospho-L-homoserine => Phosphate + L-Threonine  (cytosol)
   Genes: WP_021802914.1

11. Succinyl-diaminopimelate desuccinylase (SDPDS), EC 3.5.1.18
   H2O + N-Succinyl-LL-2,6-diaminoheptanedioate => LL-2,6-Diaminoheptanedioate + Succinate  (cytosol)
   Genes: WP_021803595.1

12. Diaminopimelate epimerase (DAPE), EC 5.1.1.7
   LL-2,6-Diaminoheptanedioate <=> Meso-2,6-Diaminoheptanedioate  (cytosol)
   Genes: WP_021801435.1 or WP_021802518.1

13. Diaminopimelate decarboxylase (DAPDC), EC 4.1.1.20
   Meso-2,6-Diaminoheptanedioate + H+ => CO2 + L-Lysine  (cytosol)
   Genes: WP_021803183.1

14. Lysine decarboxylase (LYSDC), EC 4.1.1.18
   H+ + L-Lysine => 1,5-Diaminopentane + CO2  (cytosol)
   Genes: WP_021800110.1 or WP_021801401.1

Genes: WP_021801384.1, WP_021802094.1, WP_021803447.1, WP_021804301.1, WP_021803183.1, WP_021801435.1, WP_021802518.1, WP_021801382.1, WP_021801383.1, WP_021801981.1, WP_021802979.1, WP_021803243.1, WP_021800205.1, WP_021800285.1, WP_021803926.1, WP_021802913.1, WP_021800110.1, WP_021801401.1, WP_021803595.1, WP_021803086.1, WP_021801374.1, WP_034856863.1, WP_021802914.1